Glycerophospholipid metabolism in Acidaminococcus intestini RyC-MR95

Class: Membrane lipid metabolism. Proteins placed by automatic annotation (unreviewed entries).

Member: glycerol-3-phosphate dehydrogenase [NAD(P)(+)] (EC 1.1.1.94); glycerol-3-phosphate dehydrogenase (NAD(+)) (EC 1.1.1.8). Genes: gpsA (Acin_1164, G4Q859)
  sn-glycerol 3-phosphate + NAD(+) = dihydroxyacetone phosphate + NADH + H(+) [RHEA:11092]
  sn-glycerol 3-phosphate + NADP(+) = dihydroxyacetone phosphate + NADPH + H(+) [RHEA:11096]
